Organism: Aeribacillus pallidus. Proteins placed by automatic annotation (unreviewed entries).

Sub-pathway: L-threonine from L-aspartate
Step 1 of 5: aspartate kinase (EC 2.7.2.4). Genes: AZI98_16755 (A0A165WFJ4), AZI98_02480 (A0A165Z007)
  L-aspartate + ATP = 4-phospho-L-aspartate + ADP [RHEA:23776]
Step 2 of 5: aspartate-semialdehyde dehydrogenase (EC 1.2.1.11). Genes: asd (AZI98_02475, A0A164BXQ6)
  L-aspartate 4-semialdehyde + phosphate + NADP(+) = 4-phospho-L-aspartate + NADPH + H(+) [RHEA:24284]
Step 3 of 5: homoserine dehydrogenase (EC 1.1.1.3). Genes: AZI98_04415 (A0A165YNG9)
  L-homoserine + NADP(+) = L-aspartate 4-semialdehyde + NADPH + H(+) [RHEA:15761]
Step 4 of 5: homoserine kinase (EC 2.7.1.39). Genes: thrB (AZI98_04405, A0A165YNF2)
  L-homoserine + ATP = O-phospho-L-homoserine + ADP + H(+) [RHEA:13985]
Step 5 of 5: threonine synthase (EC 4.2.3.1). Genes: AZI98_04410 (A0A165YNG3)
  O-phospho-L-homoserine + H2O = L-threonine + phosphate [RHEA:10840]

Pathway: L-threonine biosynthesis (amino-acid biosynthesis) in Aeribacillus pallidus.
